L-arginine biosynthesis in Sporosarcina pasteurii

Class: Amino-acid biosynthesis. Proteins placed by automatic annotation (unreviewed entries).

Sub-pathway: carbamoyl phosphate from bicarbonate
Step 1 of 1: carbamoyl-phosphate synthase (glutamine-hydrolyzing) (EC 6.3.5.5). Genes: carA (NCTC4822_00982, A0A380BFJ6)
  hydrogencarbonate + L-glutamine + 2 ATP + H2O = carbamoyl phosphate + L-glutamate + 2 ADP + phosphate + 2 H(+) [RHEA:18633]
  L-glutamine + H2O = L-glutamate + NH4(+) [RHEA:15889]
Step 1 of 1: carbamoyl-phosphate synthase (glutamine-hydrolyzing) (EC 6.3.5.5); carbamoyl-phosphate synthase (ammonia) (EC 6.3.4.16). Genes: carB (NCTC4822_00983, A0A380BF95)
  hydrogencarbonate + L-glutamine + 2 ATP + H2O = carbamoyl phosphate + L-glutamate + 2 ADP + phosphate + 2 H(+) [RHEA:18633]
  hydrogencarbonate + NH4(+) + 2 ATP = carbamoyl phosphate + 2 ADP + phosphate + 2 H(+) [RHEA:18029]

Sub-pathway: L-arginine from L-ornithine and carbamoyl phosphate
Step 3 of 3: argininosuccinate lyase (EC 4.3.2.1). Genes: argH_1 (NCTC4822_00637, A0A380BF98), argH_2 (NCTC4822_02810, A0A380CBH3)
  2-(N(omega)-L-arginino)succinate = fumarate + L-arginine [RHEA:24020]

Not placed at a step:
Other members. Genes: argR (NCTC4822_01592, A0A380BPN1), argG (NCTC4822_02407, A0A380C900)
